A KEGG organism pathway
Organism: Lentzea sp. JNUCC 0626 (Prokaryotes > Bacteria > Actinomycetota > Lentzea)
Projected from a reference pathway through KEGG orthologs, so not all of it need apply to this organism.
Only part of this genome's gene assignments is listed here.

Reactions:
Enzyme N6-(dihydrolipoyl)lysine <=> Enzyme N6-(lipoyl)lysine. Enzyme N6-(dihydrolipoyl)lysine + NAD+ <=> Enzyme N6-(lipoyl)lysine + NADH + H+ (R07618, EC 1.8.1.4). Catalysed by dihydrolipoyl dehydrogenase: lpdA (JNUCC0626_22990), lpdA (JNUCC0626_40435).
Succinyl-CoA <=> Succinate. ATP + Succinate + CoA <=> ADP + Orthophosphate + Succinyl-CoA (R00405, EC 6.2.1.5). Catalysed by succinyl-CoA synthetase alpha subunit: sucD (JNUCC0626_03240), sucD (JNUCC0626_37500); succinyl-CoA synthetase beta subunit: sucC (JNUCC0626_37495).
Pyruvate + Thiamin diphosphate => 2-(alpha-Hydroxyethyl)thiamine diphosphate. Pyruvate + Thiamin diphosphate <=> 2-(alpha-Hydroxyethyl)thiamine diphosphate + CO2 (R00014, EC 1.2.4.1). Catalysed by pyruvate dehydrogenase E1 component: aceE (JNUCC0626_23375).
2-(alpha-Hydroxyethyl)thiamine diphosphate + Enzyme N6-(lipoyl)lysine <=> [Dihydrolipoyllysine-residue acetyltransferase] S-acetyldihydrolipoyllysine + Thiamin diphosphate (R03270, EC 1.2.4.1). Catalysed by pyruvate dehydrogenase E1 component: aceE.

Name of this pathway: Citrate cycle (TCA cycle) - Lentzea sp. JNUCC 0626
KEGG pathway lent00020
Class: Metabolism > Carbohydrate metabolism
